A KEGG organism pathway
Organism: Wolbachia pipientis (Prokaryotes > Bacteria > Alphaproteobacteria > Wolbachia)
Projected from a reference pathway through KEGG orthologs, so not all of it need apply to this organism.

## Reaction sequence 1
1) Pyruvate + Thiamin diphosphate => 2-(alpha-Hydroxyethyl)thiamine diphosphate. Pyruvate + Thiamin diphosphate <=> 2-(alpha-Hydroxyethyl)thiamine diphosphate + CO2 (R00014, EC 1.2.4.1). Catalysed by pyruvate dehydrogenase E1 component subunit alpha: pdhA (DEJ70_03760); pyruvate dehydrogenase E1 component subunit beta: DEJ70_04440.
2) 2-(alpha-Hydroxyethyl)thiamine diphosphate + Enzyme N6-(lipoyl)lysine <=> [Dihydrolipoyllysine-residue acetyltransferase] S-acetyldihydrolipoyllysine + Thiamin diphosphate (R03270, EC 1.2.4.1). Catalysed by pyruvate dehydrogenase E1 component subunit alpha: pdhA; pyruvate dehydrogenase E1 component subunit beta: DEJ70_04440.
3) [Dihydrolipoyllysine-residue acetyltransferase] S-acetyldihydrolipoyllysine <=> Acetyl-CoA + Enzyme N6-(dihydrolipoyl)lysine. Acetyl-CoA + Enzyme N6-(dihydrolipoyl)lysine <=> CoA + [Dihydrolipoyllysine-residue acetyltransferase] S-acetyldihydrolipoyllysine (R02569, EC 2.3.1.12). Catalysed by pyruvate dehydrogenase E2 component (dihydrolipoyllysine-residue acetyltransferase): DEJ70_02535.
- Alternative to steps 1-3: Pyruvate => Acetyl-CoA. Pyruvate + CoA + NAD+ <=> Acetyl-CoA + CO2 + NADH + H+ (R00209, EC 1.2.1.104). Catalysed by pyruvate dehydrogenase E1 component subunit alpha: pdhA; pyruvate dehydrogenase E1 component subunit beta: DEJ70_04440; dihydrolipoyl dehydrogenase: lpdA (DEJ70_02400), lpdA (DEJ70_03785); pyruvate dehydrogenase E2 component (dihydrolipoyllysine-residue acetyltransferase): DEJ70_02535.
4) Enzyme N6-(dihydrolipoyl)lysine <=> Enzyme N6-(lipoyl)lysine. Enzyme N6-(dihydrolipoyl)lysine + NAD+ <=> Enzyme N6-(lipoyl)lysine + NADH + H+ (R07618, EC 1.8.1.4). Catalysed by dihydrolipoyl dehydrogenase: lpdA.

## Reaction sequence 2 (genes listed for only part of it)
1) Oxaloacetate => Phosphoenolpyruvate. Reaction R00431 or R00726 or R00341. No gene is listed for this step.
2) Phosphoenolpyruvate <=> 2-Phospho-D-glycerate. 2-Phospho-D-glycerate <=> Phosphoenolpyruvate + H2O (R00658, EC 4.2.1.11). Catalysed by enolase 1/2/3: DEJ70_04195.
3) 2-Phospho-D-glycerate <=> 3-Phospho-D-glycerate (R01518, EC 5.4.2.12). Catalysed by 2,3-bisphosphoglycerate-independent phosphoglycerate mutase: DEJ70_02025.
4) 3-Phospho-D-glycerate <=> 3-Phospho-D-glyceroyl phosphate. ATP + 3-Phospho-D-glycerate <=> ADP + 3-Phospho-D-glyceroyl phosphate (R01512, EC 2.7.2.3). Catalysed by phosphoglycerate kinase: pgk (DEJ70_00035).
5) 3-Phospho-D-glyceroyl phosphate <=> D-Glyceraldehyde 3-phosphate. D-Glyceraldehyde 3-phosphate + Orthophosphate + NAD+ <=> 3-Phospho-D-glyceroyl phosphate + NADH + H+ (R01061, EC 1.2.1.12). Catalysed by glyceraldehyde 3-phosphate dehydrogenase (phosphorylating): gap (DEJ70_03370).
6) D-Glyceraldehyde 3-phosphate <=> Glycerone phosphate (R01015, EC 5.3.1.1). Catalysed by triosephosphate isomerase (TIM): tpiA (DEJ70_05910).
7) Glycerone phosphate + D-Glyceraldehyde 3-phosphate <=> D-Fructose 1,6-bisphosphate. D-Fructose 1,6-bisphosphate <=> Glycerone phosphate + D-Glyceraldehyde 3-phosphate (R01068, EC 4.1.2.13). Catalysed by fructose-bisphosphate aldolase, class I: DEJ70_05625.
8) D-Fructose 1,6-bisphosphate => D-Fructose 6-phosphate. D-Fructose 1,6-bisphosphate + H2O <=> D-Fructose 6-phosphate + Orthophosphate (R00762, EC 3.1.3.11). Catalysed by fructose-1,6-bisphosphatase II: glpX (DEJ70_03680).

## Further reactions
- Pyruvate <=> Phosphoenolpyruvate. ATP + Pyruvate + Orthophosphate <=> AMP + Phosphoenolpyruvate + Diphosphate (R00206, EC 2.7.9.1). Catalysed by pyruvate, orthophosphate dikinase: DEJ70_04850.
- Acetaldehyde <=> Acetate. Acetaldehyde + NAD+ + H2O <=> Acetate + NADH + H+ (R00710, EC 1.2.1.3). Catalysed by aldehyde dehydrogenase (NAD+): DEJ70_00305.

The pathway described above: Glycolysis / Gluconeogenesis - Wolbachia pipientis
KEGG pathway wpp00010
Class: Metabolism > Carbohydrate metabolism

## Modules complete in this genome
- Pyruvate oxidation, pyruvate => acetyl-CoA (M00307)
